L-lysine biosynthesis via DAP pathway in Marine Group I thaumarchaeote SCGC AAA799-D11

Class: Amino-acid biosynthesis. Proteins placed by automatic annotation (unreviewed entries).

Sub-pathway: (S)-tetrahydrodipicolinate from L-aspartate
Step 1 of 4: aspartate kinase (EC 2.7.2.4). Genes: thrA (AAA799D11_01685, A0A087RMH5)
  L-aspartate + ATP = 4-phospho-L-aspartate + ADP [RHEA:23776]

Not placed at a step:
Other members. Genes: asd (AAA799D11_01512, A0A087RMV7)
